Thecc1EG030735 targets
Theobroma cacao, PlantRegMap

Method: promoter scan with the factor's binding motif, no further support

Genes with the motif in their promoter (326):
Thecc1EG000266 Thecc1EG000311 Thecc1EG000420 Thecc1EG000432 Thecc1EG000487 Thecc1EG000510 Thecc1EG000690 Thecc1EG000860 Thecc1EG001088 Thecc1EG001402 Thecc1EG001522 Thecc1EG001535 Thecc1EG001554 Thecc1EG001680 Thecc1EG001815 Thecc1EG001977 Thecc1EG002007 Thecc1EG002139 Thecc1EG002182 Thecc1EG002218 Thecc1EG002296 Thecc1EG002422 Thecc1EG002711 Thecc1EG003188 Thecc1EG003333
Thecc1EG003968 Thecc1EG004322 Thecc1EG004483 Thecc1EG004585 Thecc1EG004627 Thecc1EG004816 Thecc1EG004925 Thecc1EG005045 Thecc1EG005092 Thecc1EG005122 Thecc1EG005689 Thecc1EG005805 Thecc1EG005855 Thecc1EG005934 Thecc1EG006103 Thecc1EG006109 Thecc1EG006116 Thecc1EG006130 Thecc1EG006184 Thecc1EG006202 Thecc1EG006292 Thecc1EG006390 Thecc1EG006417 Thecc1EG006508 Thecc1EG006575
Thecc1EG006641 Thecc1EG006642 Thecc1EG006789 Thecc1EG006795 Thecc1EG006796 Thecc1EG006911 Thecc1EG006958 Thecc1EG007018 Thecc1EG007045 Thecc1EG007157 Thecc1EG007579 Thecc1EG007580 Thecc1EG007597 Thecc1EG007720 Thecc1EG007731 Thecc1EG007980 Thecc1EG008181 Thecc1EG008824 Thecc1EG008866 Thecc1EG009119 Thecc1EG010237 Thecc1EG010500 Thecc1EG010541 Thecc1EG010738 Thecc1EG010787
Thecc1EG010788 Thecc1EG010895 Thecc1EG011039 Thecc1EG011191 Thecc1EG011324 Thecc1EG011511 Thecc1EG011520 Thecc1EG011521 Thecc1EG011535 Thecc1EG011655 Thecc1EG011656 Thecc1EG011693 Thecc1EG011838 Thecc1EG011867 Thecc1EG011878 Thecc1EG011985 Thecc1EG011986 Thecc1EG011987 Thecc1EG012291 Thecc1EG012358 Thecc1EG012504 Thecc1EG012535 Thecc1EG012813 Thecc1EG013012 Thecc1EG013708
Thecc1EG014083 Thecc1EG014213 Thecc1EG014278 Thecc1EG014279 Thecc1EG014546 Thecc1EG014711 Thecc1EG014732 Thecc1EG014797 Thecc1EG014862 Thecc1EG014949 Thecc1EG015049 Thecc1EG015050 Thecc1EG015103 Thecc1EG015140 Thecc1EG015312 Thecc1EG015352 Thecc1EG015522 Thecc1EG015603 Thecc1EG015909 Thecc1EG016015 Thecc1EG016016 Thecc1EG016366 Thecc1EG016444 Thecc1EG016521 Thecc1EG016534
Thecc1EG016535 Thecc1EG016537 Thecc1EG016625 Thecc1EG016859 Thecc1EG016866 Thecc1EG016955 Thecc1EG017091 Thecc1EG017189 Thecc1EG017190 Thecc1EG017275 Thecc1EG017306 Thecc1EG017307 Thecc1EG017331 Thecc1EG017333 Thecc1EG018356 Thecc1EG018667 Thecc1EG018684 Thecc1EG018688 Thecc1EG018715 Thecc1EG018991 Thecc1EG019001 Thecc1EG019091 Thecc1EG019314 Thecc1EG019645 Thecc1EG019716
Thecc1EG020018 Thecc1EG020035 Thecc1EG020138 Thecc1EG020235 Thecc1EG020257 Thecc1EG020388 Thecc1EG020468 Thecc1EG020494 Thecc1EG020525 Thecc1EG020589 Thecc1EG020783 Thecc1EG020822 Thecc1EG020939 Thecc1EG020969 Thecc1EG020993 Thecc1EG021001 Thecc1EG021399 Thecc1EG021543 Thecc1EG021595 Thecc1EG021687 Thecc1EG021952 Thecc1EG021956 Thecc1EG022031 Thecc1EG022171 Thecc1EG022285
Thecc1EG022315 Thecc1EG022319 Thecc1EG022320 Thecc1EG022554 Thecc1EG023049 Thecc1EG023099 Thecc1EG023237 Thecc1EG023861 Thecc1EG024568 Thecc1EG024854 Thecc1EG024956 Thecc1EG024999 Thecc1EG025440 Thecc1EG025523 Thecc1EG025527 Thecc1EG025534 Thecc1EG025544 Thecc1EG026231 Thecc1EG026393 Thecc1EG026651 Thecc1EG026658 Thecc1EG026715 Thecc1EG026796 Thecc1EG026797 Thecc1EG027108
Thecc1EG028440 Thecc1EG028589 Thecc1EG028769 Thecc1EG029137 Thecc1EG029168 Thecc1EG029437 Thecc1EG029520 Thecc1EG029615 Thecc1EG029672 Thecc1EG030010 Thecc1EG030104 Thecc1EG030157 Thecc1EG030213 Thecc1EG030286 Thecc1EG030300 Thecc1EG030571 Thecc1EG030645 Thecc1EG030738 Thecc1EG030739 Thecc1EG030900 Thecc1EG030901 Thecc1EG030973 Thecc1EG031229 Thecc1EG031273 Thecc1EG031373
Thecc1EG031379 Thecc1EG031511 Thecc1EG031674 Thecc1EG031680 Thecc1EG031789 Thecc1EG031814 Thecc1EG031965 Thecc1EG032053 Thecc1EG032068 Thecc1EG032242 Thecc1EG032265 Thecc1EG032266 Thecc1EG032389 Thecc1EG032393 Thecc1EG033176 Thecc1EG033178 Thecc1EG033572 Thecc1EG033842 Thecc1EG033877 Thecc1EG033878 Thecc1EG033948 Thecc1EG033981 Thecc1EG033988 Thecc1EG034026 Thecc1EG034060
Thecc1EG034348 Thecc1EG034523 Thecc1EG034532 Thecc1EG034578 Thecc1EG034579 Thecc1EG034580 Thecc1EG034670 Thecc1EG034782 Thecc1EG034905 Thecc1EG034910 Thecc1EG034937 Thecc1EG035012 Thecc1EG035073 Thecc1EG035075 Thecc1EG035102 Thecc1EG036007 Thecc1EG036639 Thecc1EG036780 Thecc1EG036893 Thecc1EG036949 Thecc1EG037010 Thecc1EG037086 Thecc1EG037177 Thecc1EG037236 Thecc1EG037295
Thecc1EG037329 Thecc1EG037393 Thecc1EG037701 Thecc1EG037723 Thecc1EG037828 Thecc1EG037853 Thecc1EG037981 Thecc1EG038078 Thecc1EG038168 Thecc1EG038294 Thecc1EG038313 Thecc1EG038363 Thecc1EG039840 Thecc1EG040529 Thecc1EG040944 Thecc1EG041120 Thecc1EG041150 Thecc1EG041271 Thecc1EG041364 Thecc1EG041494 Thecc1EG041609 Thecc1EG041627 Thecc1EG041712 Thecc1EG041728 Thecc1EG041942
Thecc1EG042044 Thecc1EG042092 Thecc1EG042220 Thecc1EG042359 Thecc1EG042417 Thecc1EG042613 Thecc1EG042707 Thecc1EG042728 Thecc1EG042843 Thecc1EG043109 Thecc1EG043196 Thecc1EG043201 Thecc1EG043266 Thecc1EG043375 Thecc1EG043932 Thecc1EG044182 Thecc1EG044254 Thecc1EG044779 Thecc1EG045493 Thecc1EG045494 Thecc1EG045570 Thecc1EG046203 Thecc1EG046311 Thecc1EG046943 Thecc1EG046954
Thecc1EG046976
